S-adenosyl-L-methionine biosynthesis in Cribrihabitans marinus

Class: Amino-acid biosynthesis. Proteins placed by automatic annotation (unreviewed entries).

Sub-pathway: S-adenosyl-L-methionine from L-methionine
Step 1 of 1: methionine adenosyltransferase (EC 2.5.1.6). Genes: metK (SAMN05444007_10284, A0A1H6SER6)
  L-methionine + ATP + H2O = S-adenosyl-L-methionine + phosphate + diphosphate [RHEA:21080]
